Novobiocin biosynthesis - Trueperella pyogenes TP6375
KEGG pathway tpy00401
Organism: Trueperella pyogenes TP6375 (Prokaryotes > Bacteria > Actinomycetota > Trueperella)
Projected from a reference pathway through KEGG orthologs, so not all of it need apply to this organism.
Class: Metabolism > Biosynthesis of other secondary metabolites

## Reactions
* L-Tyrosine <=> 3-(4-Hydroxyphenyl)pyruvate. L-Tyrosine + 2-Oxoglutarate <=> 3-(4-Hydroxyphenyl)pyruvate + L-Glutamate (R00734, EC 2.6.1.1, 2.6.1.9). Catalysed by aspartate aminotransferase: CQ11_04870; histidinol-phosphate aminotransferase: CQ11_02680, CQ11_06770.
* Prephenate => 3-(4-Hydroxyphenyl)pyruvate. Prephenate + NAD+ <=> 3-(4-Hydroxyphenyl)pyruvate + CO2 + NADH + H+ (R01728, EC 1.3.1.12). Catalysed by prephenate dehydrogenase: CQ11_00490.
